Pathway: Ubiquinone and other terpenoid-quinone biosynthesis - Lysobacter helvus
KEGG pathway lhx00130
Organism: Lysobacter helvus (Prokaryotes > Bacteria > other Gammaproteobacteria > Lysobacter)
Projected from a reference pathway through KEGG orthologs, so not all of it need apply to this organism.
Class: Metabolism > Metabolism of cofactors and vitamins

Ubiquinone biosynthesis, prokaryotes, chorismate (+ polyprenyl-PP) => ubiquinol (module M00117, partly present):
(1) Chorismate <=> 4-Hydroxybenzoate. 4-Hydroxybenzoate + Pyruvate <=> Chorismate (R01302, EC 4.1.3.40). Catalysed by chorismate lyase / 3-hydroxybenzoate synthase: rapK (LYSHEL_11580).
(2) 4-Hydroxybenzoate + all-trans-Polyprenyl diphosphate => 4-Hydroxy-3-polyprenylbenzoate. all-trans-Polyprenyl diphosphate + 4-Hydroxybenzoate <=> 4-Hydroxy-3-polyprenylbenzoate + Diphosphate (R05000, EC 2.5.1.39). Catalysed by 4-hydroxybenzoate polyprenyltransferase: ubiA (LYSHEL_12700).
(3) 4-Hydroxy-3-polyprenylbenzoate => 2-Polyprenylphenol. Reaction R04985. No gene is listed for this step.
(4) 2-Polyprenylphenol => 2-Polyprenyl-6-hydroxyphenol. Reaction R08768. No gene is listed for this step.
(5) 2-Polyprenyl-6-hydroxyphenol => 2-Polyprenyl-6-methoxyphenol. 2-Polyprenyl-6-hydroxyphenol + S-Adenosyl-L-methionine <=> 2-Polyprenyl-6-methoxyphenol + S-Adenosyl-L-homocysteine (R08769, EC 2.1.1.222). Catalysed by 2-polyprenyl-6-hydroxyphenyl methylase / 3-demethylubiquinone-9 3-methyltransferase: ubiG (LYSHEL_01380).
(6) 2-Polyprenyl-6-methoxyphenol => 2-Methoxy-6-all-trans-polyprenyl-1,4-benzoquinol. 2-Polyprenyl-6-methoxyphenol + Oxygen <=> 2-Methoxy-6-all-trans-polyprenyl-1,4-benzoquinol + H2O (R12658, EC 1.14.13.-). Catalysed by 2-octaprenyl-6-methoxyphenol hydroxylase: ubiH (LYSHEL_05730).
(7) 2-Methoxy-6-all-trans-polyprenyl-1,4-benzoquinol => 5-Methoxy-2-methyl-3-(all-trans-polyprenyl)benzene-1,4-diol. S-Adenosyl-L-methionine + 2-Methoxy-6-all-trans-polyprenyl-1,4-benzoquinol <=> S-Adenosyl-L-homocysteine + 5-Methoxy-2-methyl-3-(all-trans-polyprenyl)benzene-1,4-diol (R09737, EC 2.1.1.201). Catalysed by demethylmenaquinone methyltransferase / 2-methoxy-6-polyprenyl-1,4-benzoquinol methylase: ubiE (LYSHEL_11190).
(8) 5-Methoxy-2-methyl-3-(all-trans-polyprenyl)benzene-1,4-diol => 3-Demethylubiquinol. 5-Methoxy-2-methyl-3-(all-trans-polyprenyl)benzene-1,4-diol + Reduced acceptor + Oxygen <=> 3-Demethylubiquinol + Acceptor + H2O (R12067, EC 1.14.99.60). Catalysed by 3-demethoxyubiquinol 3-hydroxylase: visC (LYSHEL_05720); 3-demethoxyubiquinol 3-hydroxylase: coq7 (LYSHEL_08980).
(9) 3-Demethylubiquinol => Ubiquinol. S-Adenosyl-L-methionine + 3-Demethylubiquinol <=> S-Adenosyl-L-homocysteine + Ubiquinol (R12657, EC 2.1.1.64). Catalysed by 2-polyprenyl-6-hydroxyphenyl methylase / 3-demethylubiquinone-9 3-methyltransferase: ubiG.

Further reactions:
* 1,4-Dihydroxy-2-naphthoyl-CoA => 1,4-Dihydroxy-2-naphthoate. 1,4-Dihydroxy-2-naphthoyl-CoA + H2O <=> 1,4-Dihydroxy-2-naphthoate + CoA (R07262, EC 3.1.2.28). Catalysed by 1,4-dihydroxy-2-naphthoyl-CoA hydrolase: LYSHEL_13420.
* Demethylmenaquinol => Menaquinol. Demethylmenaquinol + S-Adenosyl-L-methionine <=> Menaquinol + S-Adenosyl-L-homocysteine (R09736, EC 2.1.1.163). Catalysed by demethylmenaquinone methyltransferase / 2-methoxy-6-polyprenyl-1,4-benzoquinol methylase: ubiE.
* Phylloquinone => Phylloquinol. Phylloquinone + NADH + H+ <=> Phylloquinol + NAD+ (R03816, EC 1.6.5.2). Catalysed by NAD(P)H dehydrogenase (quinone): LYSHEL_05340.
* Links 2-Polyprenyl-3-methyl-6-methoxy-1,4-benzoquinone and 2-Polyprenyl-3-methyl-5-hydroxy-6-methoxy-1,4-benzoquinone. 2-Polyprenyl-3-methyl-6-methoxy-1,4-benzoquinone + Reduced acceptor + Oxygen <=> 2-Polyprenyl-3-methyl-5-hydroxy-6-methoxy-1,4-benzoquinone + Acceptor + H2O (R08775, EC 1.14.13.-). Catalysed by 3-demethoxyubiquinol 3-hydroxylase: visC; 3-demethoxyubiquinol 3-hydroxylase: coq7.
* Menaquinone => Menaquinol. Menaquinone + H+ + NADH <=> Menaquinol + NAD+ (R02964, EC 1.6.5.2). Catalysed by NAD(P)H dehydrogenase (quinone): LYSHEL_05340.
* 3-(4-Hydroxyphenyl)pyruvate => Homogentisate. 3-(4-Hydroxyphenyl)pyruvate + Oxygen <=> Homogentisate + CO2 (R02521, EC 1.13.11.27). Catalysed by 4-hydroxyphenylpyruvate dioxygenase: LYSHEL_09260.
* 2-Polyprenyl-6-methoxyphenol + Oxygen <=> 2-Polyprenyl-6-methoxy-1,4-benzoquinone + H2O (R08773, EC 1.14.13.-). Catalysed by 2-octaprenyl-6-methoxyphenol hydroxylase: ubiH.
* 2-Polyprenyl-6-methoxy-1,4-benzoquinone + S-Adenosyl-L-methionine <=> 2-Polyprenyl-3-methyl-6-methoxy-1,4-benzoquinone + S-Adenosyl-L-homocysteine (R08774). Catalysed by demethylmenaquinone methyltransferase / 2-methoxy-6-polyprenyl-1,4-benzoquinol methylase: ubiE.
